Organism: Salinimicrobium catena. Proteins placed by automatic annotation (unreviewed entries).

Sub-pathway: heme O from protoheme
Step 1 of 1: heme o synthase (EC 2.5.1.141). Genes: ctaB (SAMN04488034_10188, A0A1H5H6C4)
  heme b + (2E,6E)-farnesyl diphosphate + H2O = Fe(II)-heme o + diphosphate [RHEA:28070]

Pathway: heme O biosynthesis (porphyrin-containing compound metabolism) in Salinimicrobium catena.
